MapMan bin: Vesicle trafficking > exocytic trafficking > secretory vesicle trafficking > ECHIDNA-YIP trafficking complex > component YIP4
Species: Ananas comosus
Database: MapMan bin assignment (PLAZA 5.0)
Identifier: 22.5.3.2.2
Parent bin: Vesicle trafficking > exocytic trafficking > secretory vesicle trafficking > ECHIDNA-YIP trafficking complex

Genes assigned to this bin (1):
- LOC109711707 (protein YIPF6 homolog)
